EMBL GEMs Thermodesulforhabdus norvegica DSM 9990: NAD Metabolism
Organism: Thermodesulforhabdus norvegica DSM 9990
6 reactions and 3 genes.
The model file names no subsystems; reactions are grouped by the subsystem or pathway that their identifiers have in BiGG, VMH, KEGG or MetaCyc, so a group may be only a fragment of its pathway.

1. Nicotinate-mononucleotide adenylyltransferase, EC 6.3.5.1
   ATP + Deamino-NAD+ + L-Glutamine + H2O -> AMP + L-Glutamate + H+ + NAD+ + Diphosphate  (cytosol)
   Genes: WP_093395732.1

2. Nicotinamide ribonucleotide phosphohydrolase, EC 3.1.3.5
   H2O + NMN -> Phosphate + N Ribosylnicotinamide C11H15N2O5  (cytosol)
   Genes: WP_093395395.1

3. Purine nucleoside phosphorylase, EC 2.4.2.1
   Phosphate + N Ribosylnicotinamide C11H15N2O5 <-> H+ + Nicotinamide + Alpha-D-Ribose 1-phosphate  (cytosol)
   Genes: WP_093395761.1

4. Nucleotide phosphatase, EC 2.4.2.1
   H+ + Nicotinate + Alpha-D-Ribose 1-phosphate -> Phosphate + Nicotinate D-ribonucleoside  (cytosol)
   Genes: WP_093395761.1

5. Nicotinate D-ribonucleotide synthase (ATP), EC 2.7.1.173
   ATP + Nicotinate D-ribonucleoside -> ADP + H+ + Nicotinate D-ribonucleotide  (cytosol)

6. 5'-nucleotidase, EC 3.1.3.5
   H2O + Nicotinate D-ribonucleotide -> Phosphate + Nicotinate D-ribonucleoside  (cytosol)
   Genes: WP_093395395.1

Genes: WP_093395732.1, WP_093395395.1, WP_093395761.1